L-phenylalanine biosynthesis in Agrobacterium albertimagni AOL15

Class: Amino-acid biosynthesis. Proteins placed by automatic annotation (unreviewed entries).

Sub-pathway: phenylpyruvate from prephenate
Step 1 of 1: prephenate dehydratase (EC 4.2.1.51). Genes: QWE_06223 (K2Q606)
  prephenate + H(+) = 3-phenylpyruvate + CO2 + H2O [RHEA:21648]
